alpha-Linolenic acid metabolism - Pseudomonas kermanshahensis
KEGG pathway pkm00592
Organism: Pseudomonas kermanshahensis (Prokaryotes > Bacteria > other Gammaproteobacteria > Pseudomonas)
The steps and any description are KEGG's general ones. This genome's genes are matched to them by orthology.
Only part of this genome's gene assignments is listed here.
Class: Metabolism > Lipid metabolism

[Reactions]
* 3-Oxo-OPC8-CoA => OPC6-CoA. OPC6-CoA + Acetyl-CoA <=> CoA + 3-Oxo-OPC8-CoA (R07891, EC 2.3.1.16). Catalysed by acetyl-CoA acyltransferase: fadA (PZ739_08230), PZ739_11210, PZ739_11750, PZ739_11770.
* 3-Oxo-OPC6-CoA => OPC4-CoA. OPC4-CoA + Acetyl-CoA <=> CoA + 3-Oxo-OPC6-CoA (R07895, EC 2.3.1.16). Catalysed by acetyl-CoA acyltransferase: fadA, PZ739_11210, PZ739_11750, PZ739_11770.
* 3-Oxo-OPC4-CoA => (+)-7-Isojasmonic acid CoA. (+)-7-Isojasmonic acid CoA + Acetyl-CoA <=> CoA + 3-Oxo-OPC4-CoA (R07899, EC 2.3.1.16). Catalysed by acetyl-CoA acyltransferase: fadA, PZ739_11210, PZ739_11750, PZ739_11770.
